Pathway: Biosynthesis of various plant secondary metabolites - Candidatus Bandiella euplotis
KEGG pathway bwf00999
Organism: Candidatus Bandiella euplotis (Prokaryotes > Bacteria > Alphaproteobacteria > Bandiella)
Projected from a reference pathway through KEGG orthologs, so not all of it need apply to this organism.
Only part of this genome's gene assignments is listed here.
Class: Metabolism > Biosynthesis of other secondary metabolites

Reactions
L-Methionine => S-Adenosyl-L-methionine. Orthophosphate + Diphosphate + S-Adenosyl-L-methionine <=> ATP + L-Methionine + H2O (R00177, EC 2.5.1.6). Catalysed by S-adenosylmethionine synthetase: Bandiella_00055.
